Glycerol degradation via glycerol kinase pathway in Ceraceosorus bombacis

Class: Polyol metabolism. Proteins placed by automatic annotation (unreviewed entries).

Other members. Genes: A0A0P1BRF3
